# Secondary metabolism > terpenoids > methylerythritol phosphate (MEP) pathway > 1-deoxy-d-xylulose 5-phosphate import

Organism: Zea mays
Source: MapMan bin assignment (MapMan store resource 537)

Secondary metabolism > terpenoids > methylerythritol phosphate (MEP) pathway > 1-deoxy-d-xylulose 5-phosphate import > D-xylulose kinase (1):
- LOC100282641 (xylulose kinase)

Identifier: 9.1.2.1
Parent bin: Secondary metabolism > terpenoids > methylerythritol phosphate (MEP) pathway
Child terms with annotated genes: Secondary metabolism > terpenoids > methylerythritol phosphate (MEP) pathway > 1-deoxy-d-xylulose 5-phosphate import > D-xylulose kinase (1)
